Valine, leucine and isoleucine degradation - Plasmodium brasilianum
KEGG pathway pbrs00280
Organism: Plasmodium brasilianum (Eukaryotes > Protists > Alveolates > Apicomplexans)
Derived from the reference map by orthology, which does not show that the pathway is active here.
Class: Metabolism > Amino acid metabolism

Reactions:
- 4-Methyl-2-oxopentanoate + Thiamin diphosphate => 3-Methyl-1-hydroxybutyl-ThPP. 4-Methyl-2-oxopentanoate + Thiamin diphosphate <=> 3-Methyl-1-hydroxybutyl-ThPP + CO2 (R07601, EC 1.2.4.4). Catalysed by 2-oxoisovalerate dehydrogenase E1 component subunit alpha: MKS88_005368 (92373455); 2-oxoisovalerate dehydrogenase E1 component subunit beta: MKS88_001675 (92369763).
- 3-Methyl-1-hydroxybutyl-ThPP + Enzyme N6-(lipoyl)lysine <=> [Dihydrolipoyllysine-residue (2-methylpropanoyl)transferase] S-(3-methylbutanoyl)dihydrolipoyllysine + Thiamin diphosphate (R07602, EC 1.2.4.4). Catalysed by 2-oxoisovalerate dehydrogenase E1 component subunit alpha: MKS88_005368; 2-oxoisovalerate dehydrogenase E1 component subunit beta: MKS88_001675.
- [Dihydrolipoyllysine-residue (2-methylpropanoyl)transferase] S-(3-methylbutanoyl)dihydrolipoyllysine => 3-Methylbutanoyl-CoA + Enzyme N6-(dihydrolipoyl)lysine. 3-Methylbutanoyl-CoA + Enzyme N6-(dihydrolipoyl)lysine <=> CoA + [Dihydrolipoyllysine-residue (2-methylpropanoyl)transferase] S-(3-methylbutanoyl)dihydrolipoyllysine (R04097, EC 2.3.1.168). Catalysed by 2-oxoisovalerate dehydrogenase E2 component (dihydrolipoyl transacylase): MKS88_002555 (92370643).
- Enzyme N6-(dihydrolipoyl)lysine => Enzyme N6-(lipoyl)lysine. Enzyme N6-(dihydrolipoyl)lysine + NAD+ <=> Enzyme N6-(lipoyl)lysine + NADH + H+ (R07618, EC 1.8.1.4). Catalysed by dihydrolipoyl dehydrogenase: MKS88_001440 (92369528), MKS88_005712 (92373799).
- 3-Methyl-2-oxobutanoic acid + Thiamin diphosphate => 2-Methyl-1-hydroxypropyl-ThPP. 3-Methyl-2-oxobutanoic acid + Thiamin diphosphate <=> 2-Methyl-1-hydroxypropyl-ThPP + CO2 (R07599, EC 1.2.4.4). Catalysed by 2-oxoisovalerate dehydrogenase E1 component subunit alpha: MKS88_005368; 2-oxoisovalerate dehydrogenase E1 component subunit beta: MKS88_001675.
- 2-Methyl-1-hydroxypropyl-ThPP + Enzyme N6-(lipoyl)lysine <=> [Dihydrolipoyllysine-residue (2-methylpropanoyl)transferase] S-(2-methylpropanoyl)dihydrolipoyllysine + Thiamin diphosphate (R07600, EC 1.2.4.4). Catalysed by 2-oxoisovalerate dehydrogenase E1 component subunit alpha: MKS88_005368; 2-oxoisovalerate dehydrogenase E1 component subunit beta: MKS88_001675.
- (S)-3-Methyl-2-oxopentanoic acid + Thiamin diphosphate => 2-Methyl-1-hydroxybutyl-ThPP. (S)-3-Methyl-2-oxopentanoic acid + Thiamin diphosphate <=> 2-Methyl-1-hydroxybutyl-ThPP + CO2 (R07603, EC 1.2.4.4). Catalysed by 2-oxoisovalerate dehydrogenase E1 component subunit alpha: MKS88_005368; 2-oxoisovalerate dehydrogenase E1 component subunit beta: MKS88_001675.
- Enzyme N6-(lipoyl)lysine + 2-Methyl-1-hydroxybutyl-ThPP => [Dihydrolipoyllysine-residue (2-methylpropanoyl)transferase] S-(2-methylbutanoyl)dihydrolipoyllysine + Thiamin diphosphate. 2-Methyl-1-hydroxybutyl-ThPP + Enzyme N6-(lipoyl)lysine <=> [Dihydrolipoyllysine-residue (2-methylpropanoyl)transferase] S-(2-methylbutanoyl)dihydrolipoyllysine + Thiamin diphosphate (R07604, EC 1.2.4.4). Catalysed by 2-oxoisovalerate dehydrogenase E1 component subunit alpha: MKS88_005368; 2-oxoisovalerate dehydrogenase E1 component subunit beta: MKS88_001675.
- [Dihydrolipoyllysine-residue (2-methylpropanoyl)transferase] S-(2-methylbutanoyl)dihydrolipoyllysine => (S)-2-Methylbutanoyl-CoA + Enzyme N6-(dihydrolipoyl)lysine. (S)-2-Methylbutanoyl-CoA + Enzyme N6-(dihydrolipoyl)lysine <=> CoA + [Dihydrolipoyllysine-residue (2-methylpropanoyl)transferase] S-(2-methylbutanoyl)dihydrolipoyllysine (R03174, EC 2.3.1.168). Catalysed by 2-oxoisovalerate dehydrogenase E2 component (dihydrolipoyl transacylase): MKS88_002555.
- Acetyl-CoA <=> Acetoacetyl-CoA. 2 Acetyl-CoA <=> CoA + Acetoacetyl-CoA (R00238, EC 2.3.1.9). Catalysed by acetyl-CoA C-acetyltransferase: MKS88_004575 (92372662).
- [Dihydrolipoyllysine-residue (2-methylpropanoyl)transferase] S-(2-methylpropanoyl)dihydrolipoyllysine => 2-Methylpropanoyl-CoA + Enzyme N6-(dihydrolipoyl)lysine. 2-Methylpropanoyl-CoA + Enzyme N6-(dihydrolipoyl)lysine <=> CoA + [Dihydrolipoyllysine-residue (2-methylpropanoyl)transferase] S-(2-methylpropanoyl)dihydrolipoyllysine (R02662, EC 2.3.1.168). Catalysed by 2-oxoisovalerate dehydrogenase E2 component (dihydrolipoyl transacylase): MKS88_002555.
- (S)-3-Hydroxyisobutyryl-CoA => (S)-3-Hydroxyisobutyrate. (S)-3-Hydroxyisobutyryl-CoA + H2O <=> CoA + (S)-3-Hydroxyisobutyrate (R05064, EC 3.1.2.4). Catalysed by 3-hydroxyisobutyryl-CoA hydrolase: MKS88_005790 (92373877).
